Virion - Human immunodeficiency virus - Macaca mulatta (rhesus monkey)
KEGG pathway mcc03260
Organism: Macaca mulatta (rhesus monkey) (Eukaryotes > Animals > Mammals > Primates)
Derived from the reference map by orthology, which does not show that the pathway is active here.
Class: Genetic Information Processing > Information processing in viruses

[Genes]
CCR5 (735311): C-C chemokine receptor type 5 [K04180]
CXCR4 (707329): C-X-C chemokine receptor type 4 [K04189]
CD4 (713807): T-cell surface glycoprotein CD4 precursor [K06454]
CD209 (574211): CD209 antigen isoform 1 [K06563]
CD209L2 (574373): CD209 antigen-like protein 2 [K06563]
